Fatty acid beta-oxidation in Glossina brevipalpis

Class: Lipid metabolism. Proteins placed by automatic annotation (unreviewed entries).

Member: carnitine O-palmitoyltransferase (EC 2.3.1.21). Genes: GBRI021603 (A0A1A9WJ04)
  (R)-carnitine + hexadecanoyl-CoA = O-hexadecanoyl-(R)-carnitine + CoA [RHEA:12661]
Member: enoyl-CoA hydratase (EC 4.2.1.17); 3-hydroxyacyl-CoA dehydrogenase (EC 1.1.1.35); long-chain-3-hydroxyacyl-CoA dehydrogenase (EC 1.1.1.211). Genes: GBRI001075 (A0A1A9W002)
  a (3S)-3-hydroxyacyl-CoA = a (2E)-enoyl-CoA + H2O [RHEA:16105]
  a (3S)-3-hydroxyacyl-CoA + NAD(+) = a 3-oxoacyl-CoA + NADH + H(+) [RHEA:22432]
  a 4-saturated-(3S)-3-hydroxyacyl-CoA = a (3E)-enoyl-CoA + H2O [RHEA:20724]
  (3S)-hydroxyhexadecanoyl-CoA + NAD(+) = 3-oxohexadecanoyl-CoA + NADH + H(+) [RHEA:31159]
  (3S)-hydroxydecanoyl-CoA + NAD(+) = 3-oxodecanoyl-CoA + NADH + H(+) [RHEA:31187]
  (3S)-hydroxyoctanoyl-CoA + NAD(+) = 3-oxooctanoyl-CoA + NADH + H(+) [RHEA:31195]
  (3S)-hydroxyhexadecanoyl-CoA = (2E)-hexadecenoyl-CoA + H2O [RHEA:31163]
  (3S)-3-hydroxydodecanoyl-CoA + NAD(+) = 3-oxododecanoyl-CoA + NADH + H(+) [RHEA:31179]
  (3S)-hydroxytetradecanoyl-CoA + NAD(+) = 3-oxotetradecanoyl-CoA + NADH + H(+) [RHEA:31167]
  (3S)-hydroxyoctanoyl-CoA = (2E)-octenoyl-CoA + H2O [RHEA:31199]
  (3S)-3-hydroxydodecanoyl-CoA = (2E)-dodecenoyl-CoA + H2O [RHEA:31075]
  1'-[1,2-di-(9Z,12Z-octadecadienoyl)-sn-glycero-3-phospho]-3'-[1-(9Z,12Z-octadecadienoyl)-sn-glycero-3-phospho]-glycerol + (9Z,12Z)-octadecadienoyl-CoA = 1',3'-bis-[1,2-di-(9Z,12Z-octadecadienoyl)-sn-glycero-3-phospho]-glycerol + CoA [RHEA:43672]
  1'-[1,2-di-(9Z,12Z-octadecadienoyl)-sn-glycero-3-phospho]-3'-[1-(9Z,12Z-octadecadienoyl)-sn-glycero-3-phospho]-glycerol + (9Z)-octadecenoyl-CoA = 1'-[1,2-di-(9Z,12Z-octadecadienoyl)-sn-glycero-3-phospho]-3'-[1-(9Z,12Z-octadecadienoyl)-2-(9Z-octadecenoyl)-sn-glycero-3-phospho]-glycerol + CoA [RHEA:43676]
  1'-[1,2-di-(9Z,12Z-octadecadienoyl)-sn-glycero-3-phospho]-3'-[1-(9Z,12Z-octadecadienoyl)-sn-glycero-3-phospho]-glycerol + hexadecanoyl-CoA = 1'-[1,2-di-(9Z,12Z-octadecadienoyl)-sn-glycero-3-phospho]-3'-[1-(9Z,12Z-octadecadienoyl)-2-hexadecanoyl-sn-glycero-3-phospho]-glycerol + CoA [RHEA:43680]
  a long-chain (3S)-3-hydroxy fatty acyl-CoA + NAD(+) = a long-chain 3-oxo-fatty acyl-CoA + NADH + H(+) [RHEA:52656]
Member. Genes: GBRI001332 (A0A1A9W083), GBRI007319 (A0A1A9W5V2)
  4,8-dimethylnonanoyl-CoA + (R)-carnitine = O-4,8-dimethylnonanoyl-(R)-carnitine + CoA [RHEA:44860]
Other members. Genes: GBRI034239 (A0A1A9WVR7)
